Organism: Anoxybacillus kestanbolensis. Proteins placed by automatic annotation (unreviewed entries).

Member: glycerol-3-phosphate dehydrogenase [NAD(P)(+)] (EC 1.1.1.94); glycerol-3-phosphate dehydrogenase (NAD(+)) (EC 1.1.1.8). Genes: gpsA (BO219_04890, A0A1V3FT68)
  sn-glycerol 3-phosphate + NAD(+) = dihydroxyacetone phosphate + NADH + H(+) [RHEA:11092]
  sn-glycerol 3-phosphate + NADP(+) = dihydroxyacetone phosphate + NADPH + H(+) [RHEA:11096]
Member: heptaprenylglyceryl phosphate synthase (EC 2.5.1.n9). Genes: pcrB (BO219_13715, A0A1V3FEI3)
  sn-glycerol 1-phosphate + all-trans-heptaprenyl diphosphate = 3-heptaprenyl-sn-glycero-1-phosphate + diphosphate [RHEA:33495]

Pathway: glycerophospholipid metabolism (membrane lipid metabolism) in Anoxybacillus kestanbolensis.
